AGORA2 Paenibacillus lactis 154: Nucleotide salvage pathway
Organism: Paenibacillus lactis 154
4 reactions and 4 genes.
Reactions are grouped by the subsystem they have in other AGORA2 strains.

1. Adenine Phosphoribosyltransferase, EC 2.4.2.7, 2.4.2.8
   Adenine + 5-Phospho-alpha-D-ribose 1-diphosphate → AMP + Diphosphate  (cytoplasm)
   Genes: g.27495.CDS.6031
   Rhea 16612; KEGG R00190; MetaNetX MNXR95482

2. Guanine Phosphoribosyltransferase, EC 2.4.2.22, 2.4.2.7, 2.4.2.8
   Guanine + 5-Phospho-alpha-D-ribose 1-diphosphate → GMP + Diphosphate  (cytoplasm)
   Genes: g.27495.CDS.5560
   Rhea 25427; KEGG R01229; MetaNetX MNXR100409

3. Hypoxanthine Phosphoribosyltransferase (Hypoxanthine), EC 2.4.2.8
   Hypoxanthine + 5-Phospho-alpha-D-ribose 1-diphosphate → IMP + Diphosphate  (cytoplasm)
   Genes: g.27495.CDS.5560
   Rhea 17976; KEGG R01132; MetaNetX MNXR100752

4. uracil phosphoribosyltransferase, EC 2.4.2.9
   5-Phospho-alpha-D-ribose 1-diphosphate + uracil → Diphosphate + UMP  (cytoplasm)
   Genes: g.27495.CDS.2395 and (g.27495.CDS.1004 or g.27495.CDS.2395)
   KEGG R00966; MetaNetX MNXR105142